Organism: Marchantia polymorpha
Source: MapMan bin assignment (PLAZA 5.0)

Genes assigned to this bin (2):
- Mapoly0006s0190
- Mapoly0097s0080

MapMan bin: Protein biosynthesis > ribosome biogenesis > large ribosomal subunit (LSU) > LSU proteome > component RPL35
Identifier: 17.1.2.1.35
Parent bin: Protein biosynthesis > ribosome biogenesis > large ribosomal subunit (LSU) > LSU proteome
